Glyoxylate cycle in Acinetobacter beijerinckii CIP 110307

Class: Carbohydrate metabolism. Proteins placed by automatic annotation (unreviewed entries).

Sub-pathway: (S)-malate from isocitrate
Step 2 of 2: malate synthase (EC 2.3.3.9). Genes: glcB (F933_00886, N9FK53)
  glyoxylate + acetyl-CoA + H2O = (S)-malate + CoA + H(+) [RHEA:18181]
